3-deoxy-D-manno-octulosonate biosynthesis in Aequorivita antarctica

Class: Carbohydrate biosynthesis. Proteins placed by automatic annotation (unreviewed entries).

Sub-pathway: 3-deoxy-D-manno-octulosonate from D-ribulose 5-phosphate
Step 2 of 3: 3-deoxy-8-phosphooctulonate synthase (EC 2.5.1.55). Genes: ESU54_10760 (A0A5C6YY96)
  D-arabinose 5-phosphate + phosphoenolpyruvate + H2O = 3-deoxy-alpha-D-manno-2-octulosonate-8-phosphate + phosphate [RHEA:14053]
